Organism: Eragrostis curvula
Source: MapMan bin assignment (PLAZA 5.0)

Genes assigned to this bin (1):
- EJB05_03681

MapMan bin: External stimuli response > carbon dioxide > sensing and signalling > bicarbonate signal transducer (RHC1)
Identifier: 26.2.1.1
Parent bin: External stimuli response > carbon dioxide > sensing and signalling
